Organism: Elaeis guineensis
Source: MapMan bin assignment (PLAZA 5.0)

Genes assigned to this bin (1):
- p5.00_sc00012_p0080

MapMan bin: Cell cycle organisation > organelle division > mitochondrion and peroxisome division > mitochondrial fission factor (NETWORK/ELM1)
Identifier: 13.6.2.4
Parent bin: Cell cycle organisation > organelle division > mitochondrion and peroxisome division
